A KEGG organism pathway
Organism: Populus nigra (Lombardy poplar) (Eukaryotes > Plants > Eudicots > Willow family)
The steps and any description are KEGG's general ones. This genome's genes are matched to them by orthology.

Reaction sequence 1
(1) Propanoyl-CoA <=> Propenoyl-CoA. Propanoyl-CoA + Oxygen <=> Propenoyl-CoA + Hydrogen peroxide (R12356, EC 1.3.3.6). Catalysed by acyl-CoA oxidase: 133667844, 133669929, 133673419, 133673534, 133677728, 133689756, 133694807, 133701873.
(2) Propenoyl-CoA <=> 3-Hydroxypropionyl-CoA. 3-Hydroxypropionyl-CoA <=> Propenoyl-CoA + H2O (R03045, EC 4.2.1.17). Catalysed by enoyl-CoA hydratase: 133696276, 133704659.
(3) 3-Hydroxypropionyl-CoA => 3-Hydroxypropanoate. 3-Hydroxypropanoate + CoA <=> 3-Hydroxypropionyl-CoA + H2O (R03158, EC 3.1.2.4). Catalysed by 3-hydroxyisobutyryl-CoA hydrolase: 133673721, 133673882, 133674627, 133681565, 133681869, 133687817, 133690059, 133690482, 133696611.
(4) 3-Hydroxypropanoate <=> 3-Oxopropanoate. 3-Hydroxypropanoate + NAD+ <=> 3-Oxopropanoate + NADH + H+ (R01608, EC 1.1.1.59). Catalysed by 3-hydroxyisobutyrate/3-hydroxypropionate dehydrogenase: 133686630.
(5) 3-Oxopropanoate => Acetyl-CoA. 3-Oxopropanoate + CoA + NAD+ <=> Acetyl-CoA + CO2 + NADH + H+ (R00705, EC 1.2.1.18, 1.2.1.27). Catalysed by malonate-semialdehyde dehydrogenase (acetylating) / methylmalonate-semialdehyde dehydrogenase: 133680070, 133680591, 133687028, 133694584. Alternatively: 3-Oxopropanoate + CoA + NADP+ <=> Acetyl-CoA + CO2 + NADPH + H+ (R00706, EC 1.2.1.18). Catalysed by malonate-semialdehyde dehydrogenase (acetylating) / methylmalonate-semialdehyde dehydrogenase: 133680070, 133680591, 133687028, 133694584.

Further reactions
* (2S,3R)-3-Hydroxybutane-1,2,3-tricarboxylate <=> Succinate. (2S,3R)-3-Hydroxybutane-1,2,3-tricarboxylate <=> Pyruvate + Succinate (R00409, EC 4.1.3.30). Catalysed by isocitrate/methylisocitrate lyase: 133671272, 133672429.
* Propanoyl-CoA <=> Propionyladenylate. Propionyladenylate + CoA <=> AMP + Propanoyl-CoA (R00926, EC 6.2.1.1). Catalysed by acetyl-CoA synthetase: 133682500.
* Propionyladenylate <=> Propanoate. ATP + Propanoate <=> Diphosphate + Propionyladenylate (R01354, EC 6.2.1.1). Catalysed by acetyl-CoA synthetase: 133682500.
* Thiamin diphosphate + 2-Oxobutanoate => 2-(alpha-Hydroxypropyl)thiamine diphosphate. 2-Oxobutanoate + Thiamin diphosphate <=> 2-(alpha-Hydroxypropyl)thiamine diphosphate + CO2 (R10996, EC 1.2.4.4). Catalysed by 2-oxoisovalerate dehydrogenase E1 component subunit alpha: 133691965, 133693831, 133694408; 2-oxoisovalerate dehydrogenase E1 component subunit beta: 133701720.
* 2-(alpha-Hydroxypropyl)thiamine diphosphate + Enzyme N6-(lipoyl)lysine <=> Enzyme N6-(S-propyldihydrolipoyl)lysine + Thiamin diphosphate (R10997, EC 1.2.4.4). Catalysed by 2-oxoisovalerate dehydrogenase E1 component subunit alpha: 133691965, 133693831, 133694408; 2-oxoisovalerate dehydrogenase E1 component subunit beta: 133701720.
* Enzyme N6-(S-propyldihydrolipoyl)lysine => Enzyme N6-(dihydrolipoyl)lysine + Propanoyl-CoA. Propanoyl-CoA + Enzyme N6-(dihydrolipoyl)lysine <=> CoA + Enzyme N6-(S-propyldihydrolipoyl)lysine (R10998, EC 2.3.1.168). Catalysed by 2-oxoisovalerate dehydrogenase E2 component (dihydrolipoyl transacylase): 133681667, 133695616.
* Enzyme N6-(dihydrolipoyl)lysine => Enzyme N6-(lipoyl)lysine. Enzyme N6-(dihydrolipoyl)lysine + NAD+ <=> Enzyme N6-(lipoyl)lysine + NADH + H+ (R07618, EC 1.8.1.4). Catalysed by dihydrolipoyl dehydrogenase: 133695684, 133704519, 133705870.
* Acetyl-CoA => Malonyl-CoA. ATP + Acetyl-CoA + HCO3- <=> ADP + Orthophosphate + Malonyl-CoA (R00742, EC 6.4.1.2). Catalysed by acetyl-CoA carboxylase, biotin carboxylase subunit: 133673703, 133689846; acetyl-CoA carboxylase carboxyl transferase subunit alpha: 133676937, 133682663, 133689665; acetyl-CoA carboxylase / biotin carboxylase 1: 133692299, 133693583.
* Malonyl-CoA => Acetyl-CoA. Malonyl-CoA <=> Acetyl-CoA + CO2 (R00233, EC 4.1.1.9). Catalysed by malonyl-CoA decarboxylase: 133700231, 133703837.
* (S)-Methylmalonate semialdehyde => Propanoyl-CoA. (S)-Methylmalonate semialdehyde + CoA + NAD+ <=> Propanoyl-CoA + CO2 + NADH + H+ (R00935, EC 1.2.1.27). Catalysed by malonate-semialdehyde dehydrogenase (acetylating) / methylmalonate-semialdehyde dehydrogenase: 133680070, 133680591, 133687028, 133694584.
* Succinate <=> Succinyl-CoA. GTP + Succinate + CoA <=> GDP + Orthophosphate + Succinyl-CoA (R00432, EC 6.2.1.4). Catalysed by succinyl-CoA synthetase alpha subunit: 133675335, 133678992, 133695151; succinyl-CoA synthetase beta subunit: 133682702, 133692785.
* 2-Hydroxybutanoic acid <=> 2-Oxobutanoate. 2-Hydroxybutanoic acid + NAD+ <=> 2-Oxobutanoate + NADH + H+ (R01000, EC 1.1.1.27). Catalysed by L-lactate dehydrogenase: 133679509, 133700509.

This pathway is Propanoate metabolism - Populus nigra (Lombardy poplar).
KEGG pathway pnz00640
Class: Metabolism > Carbohydrate metabolism
